Chorismate biosynthesis in Chitinibacter bivalviorum

Class: Metabolic intermediate biosynthesis. Proteins placed by automatic annotation (unreviewed entries).

Sub-pathway: chorismate from D-erythrose 4-phosphate and phosphoenolpyruvate
Step 1 of 7: 3-deoxy-7-phosphoheptulonate synthase (EC 2.5.1.54). Genes: aroG (HQ393_13070, A0A7H9BL76)
  D-erythrose 4-phosphate + phosphoenolpyruvate + H2O = 7-phospho-2-dehydro-3-deoxy-D-arabino-heptonate + phosphate [RHEA:14717]
Step 2 of 7: 3-dehydroquinate synthase (EC 4.2.3.4). Genes: aroB (HQ393_16535, A0A7H9BM76)
  7-phospho-2-dehydro-3-deoxy-D-arabino-heptonate = 3-dehydroquinate + phosphate [RHEA:21968]
Step 3 of 7: 3-dehydroquinate dehydratase (EC 4.2.1.10). Genes: aroQ (HQ393_01880, A0A7H9BF97)
  3-dehydroquinate = 3-dehydroshikimate + H2O [RHEA:21096]
Step 4 of 7: shikimate dehydrogenase (NADP(+)) (EC 1.1.1.25). Genes: aroE (HQ393_01795, A0A7H9BET8)
  shikimate + NADP(+) = 3-dehydroshikimate + NADPH + H(+) [RHEA:17737]
Step 5 of 7: shikimate kinase (EC 2.7.1.71). Genes: aroK (HQ393_16530, A0A7H9BMQ3)
  shikimate + ATP = 3-phosphoshikimate + ADP + H(+) [RHEA:13121]
Step 6 of 7: 3-phosphoshikimate 1-carboxyvinyltransferase (EC 2.5.1.19). Genes: aroA (HQ393_09665, A0A7H9BIM8)
  3-phosphoshikimate + phosphoenolpyruvate = 5-O-(1-carboxyvinyl)-3-phosphoshikimate + phosphate [RHEA:21256]
Step 7 of 7: chorismate synthase (EC 4.2.3.5). Genes: aroC (HQ393_00370, A0A7H9BF51)
  5-O-(1-carboxyvinyl)-3-phosphoshikimate = chorismate + phosphate [RHEA:21020]
